Glutathione biosynthesis in Limosilactobacillus frumenti DSM 13145

Class: Sulfur metabolism. Proteins placed by automatic annotation (unreviewed entries).

Sub-pathway: glutathione from L-cysteine and L-glutamate
Step 1 of 2: glutamate--cysteine ligase (EC 6.3.2.2). Genes: FD27_GL001410 (A0A0R1P0I4), FD27_GL001291 (A0A0R1P984), FD27_GL000616 (A0A0R1PCK6)
  L-cysteine + L-glutamate + ATP = gamma-L-glutamyl-L-cysteine + ADP + phosphate + H(+) [RHEA:13285]
